Organism: Vanilla planifolia
Source: MapMan bin assignment (PLAZA 5.0)

Genes assigned to this bin (2):
- HPP92_013192
- HPP92_013209

MapMan bin: RNA processing > RNA modification > thiolation > CTU1-URM1 pathway > mercaptopyruvate sulfurtransferase (MST/RDH)
Identifier: 16.5.5.1.1
Parent bin: RNA processing > RNA modification > thiolation > CTU1-URM1 pathway
